Tricarboxylic acid cycle in Choiromyces venosus 120613-1

Class: Carbohydrate metabolism. Proteins placed by automatic annotation (unreviewed entries).

Sub-pathway: succinate from succinyl-CoA (ligase route)
Step 1 of 1: succinate--CoA ligase (ADP-forming) (EC 6.2.1.5). Genes: L873DRAFT_1812081 (A0A3N4JCI7), L873DRAFT_1694297 (A0A3N4JHM7)
  succinate + ATP + CoA = succinyl-CoA + ADP + phosphate [RHEA:17661]

Sub-pathway: fumarate from succinate (eukaryal route)
Step 1 of 1: succinate dehydrogenase (EC 1.3.5.1). Genes: L873DRAFT_1701773 (A0A3N4J7S2), L873DRAFT_1825666 (A0A3N4K4P9)
  a quinone + succinate = fumarate + a quinol [RHEA:40523]
